Ascorbate and aldarate metabolism - Pseudomonas brassicacearum subsp. brassicacearum NFM421
KEGG pathway pba00053
Organism: Pseudomonas brassicacearum subsp. brassicacearum NFM421 (Prokaryotes > Bacteria > other Gammaproteobacteria > Pseudomonas)
Derived from the reference map by orthology, which does not show that the pathway is active here.
Class: Metabolism > Carbohydrate metabolism

UDP-GlcA/GalA biosynthesis, UDP-Glc => UDP-GlcA => UDP-GalA (module M00999, complete in this genome):
1. UDP-glucose => UDP-glucuronate. UDP-glucose + H2O + 2 NAD+ <=> UDP-glucuronate + 2 NADH + 2 H+ (R00286, EC 1.1.1.22). Catalysed by UDPglucose 6-dehydrogenase: PSEBR_a2931, PSEBR_a3747.
2. UDP-glucuronate <=> UDP-D-galacturonate (R01385, EC 5.1.3.6). Catalysed by UDP-glucuronate 4-epimerase: PSEBR_a3748, PSEBR_a2943.

Further reactions:
  L-Gulonate <=> L-Gulono-1,4-lactone. L-Gulono-1,4-lactone + H2O <=> L-Gulonate (R02933, EC 3.1.1.17). Catalysed by gluconolactonase: PSEBR_a3540.
  D-Glucuronolactone <=> D-Glucarate. D-Glucuronolactone + NAD+ + 2 H2O <=> D-Glucarate + NADH + H+ (R02957, EC 1.2.1.3). Catalysed by aldehyde dehydrogenase (NAD+): PSEBR_a3647, PSEBR_a2074, PSEBR_a3511, PSEBR_a2154.
  D-Glucarate <=> 5-Dehydro-4-deoxy-D-glucarate. D-Glucarate <=> 5-Dehydro-4-deoxy-D-glucarate + H2O (R02752, EC 4.2.1.40). Catalysed by glucarate dehydratase: PSEBR_a1901, PSEBR_a3183.
  5-Dehydro-4-deoxy-D-glucarate <=> 2,5-Dioxopentanoate. 5-Dehydro-4-deoxy-D-glucarate <=> 2,5-Dioxopentanoate + H2O + CO2 (R02279, EC 4.2.1.41). Catalysed by 5-dehydro-4-deoxyglucarate dehydratase: PSEBR_a817.
  2,5-Dioxopentanoate <=> 2-Oxoglutarate. 2,5-Dioxopentanoate + NADP+ + H2O <=> 2-Oxoglutarate + NADPH + H+ (R00264, EC 1.2.1.26, 1.2.1.3). Catalysed by aldehyde dehydrogenase (NAD+): PSEBR_a3647, PSEBR_a2074, PSEBR_a3511, PSEBR_a2154; 2,5-dioxopentanoate dehydrogenase: PSEBR_a3263.
  D-Glucarate <=> 2-Dehydro-3-deoxy-D-glucarate. D-Glucarate <=> 2-Dehydro-3-deoxy-D-glucarate + H2O (R08056, EC 4.2.1.40). Catalysed by glucarate dehydratase: PSEBR_a1901, PSEBR_a3183.
  D-Galacturonate => D-Galactaro-1,5-lactone. D-Galacturonate + NAD+ <=> D-Galactaro-1,5-lactone + NADH + H+ (R10841, EC 1.1.1.203). Catalysed by uronate dehydrogenase: PSEBR_cmegl64.
  L-Arabinonate <=> 2-Dehydro-3-deoxy-L-arabinonate. L-Arabinonate <=> 2-Dehydro-3-deoxy-L-arabinonate + H2O (R02522, EC 4.2.1.25). Catalysed by L-arabonate dehydrase: PSEBR_a3266.
  D-Galactarate <=> 5-Dehydro-4-deoxy-D-glucarate. D-Galactarate <=> 5-Dehydro-4-deoxy-D-glucarate + H2O (R05608, EC 4.2.1.42). Catalysed by galactarate dehydratase: PSEBR_a820.

Modules complete in this genome:
  UDP-GlcA/GalA biosynthesis, UDP-Glc => UDP-GlcA => UDP-GalA (M00999)
